TRKA activation by NGF

Organism: Xenopus tropicalis
Source: Reactome R-XTR-187042; GO: neurotrophin TRK receptor signaling pathway (GO:0048011)

Inferred computationally, by protein orthology, from the curated human pathway; names of forms and residue numbers follow that pathway's proteins.

PMID: 1844238, 1315923

Part of: Activation of TRKA receptors

Steps, following the curated links (steps without a link are placed after those that make their inputs):

Step 1: beta-NGF dimer binds to TrkA receptor
mature beta-NGF homodimer [extracellular region] + NTRK1 [plasma membrane] -> beta-NGF dimer:TrkA receptor [plasma membrane]
Where:
  mature beta-NGF homodimer = complex of 2 NGF
  beta-NGF dimer:TrkA receptor = complex of mature beta-NGF homodimer, NTRK1
PMID: 1849459, 1850549, 10490030
Next: step 2

Step 2: The bound receptor dimerizes
beta-NGF dimer:TrkA receptor + NTRK1 -> beta-NGF dimer:TrkA receptor dimer
Location: plasma membrane
Where:
  beta-NGF dimer:TrkA receptor dimer = complex of beta-NGF dimer:TrkA receptor, NTRK1
PMID: 1849459, 10490030

Step 3: Activated TrkA receptor internalizes to endosomes
Activated TrkA receptor complex [plasma membrane] -> Activated TrkA receptor complex [endosome membrane]
Where:
  Activated TrkA receptor complex = complex of mature beta-NGF homodimer, 2 p-5Y-NTRK1 (ntrk1)
  p-5Y-NTRK1 (ntrk1): with O4'-phospho-L-tyrosine at 496, O4'-phospho-L-tyrosine at 676, O4'-phospho-L-tyrosine at 680, O4'-phospho-L-tyrosine at 681, O4'-phospho-L-tyrosine at 791
PMID: 21816277, 11466412
Leads on, in another pathway, to: FRS2 binds to active TrkA receptor (in Frs2-mediated activation)

Genes (2): ngf, ntrk1